767916.3 (emmamglass/ProbioticsAndWomensHealth): C5-Branched dibasic acid metabolism
Organism: Mycobacterium paraense
4 reactions and 7 genes.
The model file names no subsystems; reactions are grouped by the subsystem or pathway that their identifiers have in BiGG, VMH, KEGG or MetaCyc, so a group may be only a fragment of its pathway.
Gene identifiers with a prefix, such as rca:Rcas_0910, appear to be sequence matches in KEGG and can belong to other species.

1. Succinyl-CoA:citramalate CoA-transferase, EC 2.8.3.7
   S-Citramalate + Succinyl-CoA <-> Succinate + L-Citramalyl-CoA  (cytosol)
   Genes: rca:Rcas_0910 or bam:Bamb_6269 or rrs:RoseRS_4175

2. Succinyl-CoA:citramalate CoA-transferase, EC 2.8.3.20, 2.8.3.7
   Succinyl-CoA + Itaconate <-> Succinate + Itaconyl-CoA  (cytosol)
   Genes: bam:Bamb_6269

3. Itaconate--CoA ligase (ADP-forming), EC 6.2.1.5
   Itaconate + ATP + CoA <-> Itaconyl-CoA + ADP + Phosphate  (cytosol)
   Genes: mmi:MMAR_4550 or mmae:MMARE11_43620

4. (3S)-Citramalyl-Coa Hydro-Lyase (Itaconyl-Coa-Forming), EC 4.2.1.56
   L-Citramalyl-CoA <-> H2O + Itaconyl-CoA  (cytosol)
   Genes: osg:BST96_16095 or moy:CVS54_01932

Genes: rca:Rcas_0910, bam:Bamb_6269, rrs:RoseRS_4175, mmi:MMAR_4550, mmae:MMARE11_43620, osg:BST96_16095, moy:CVS54_01932